Organism: Novipirellula herctigrandis. Proteins placed by automatic annotation (unreviewed entries).

Sub-pathway: malonyl-CoA from acetyl-CoA
Step 1 of 1: biotin carboxylase (EC 6.3.4.14). Genes: accC (CA13_35430, A0A5C5Z675)
  N(6)-biotinyl-L-lysyl-[protein] + hydrogencarbonate + ATP = N(6)-carboxybiotinyl-L-lysyl-[protein] + ADP + phosphate + H(+) [RHEA:13501]
Step 1 of 1: acetyl-CoA carboxytransferase (EC 2.1.3.15). Genes: accA (CA13_45400, A0A5C5Z7K4), accD (CA13_49540, A0A5C5Z817)
  N(6)-carboxybiotinyl-L-lysyl-[protein] + acetyl-CoA = N(6)-biotinyl-L-lysyl-[protein] + malonyl-CoA [RHEA:54728]

Pathway: malonyl-CoA biosynthesis (lipid metabolism) in Novipirellula herctigrandis.
